MapMan bin: RNA biosynthesis > organelle machinery > RNA polymerase activities > plastid-encoded RNA polymerase (PEP) complex > regulatory co-factor components > component TAC18
Species: Sorghum bicolor
Database: MapMan bin assignment (PLAZA 5.0)
Identifier: 15.6.1.2.3.8
Parent bin: RNA biosynthesis > organelle machinery > RNA polymerase activities > plastid-encoded RNA polymerase (PEP) complex > regulatory co-factor components

Genes assigned to this bin (1):
- LOC8055117 (uncharacterized LOC8055117)
